Protoheme biosynthesis in Zea mays

Class: Porphyrin-containing compound metabolism. Proteins placed by automatic annotation (unreviewed entries).

Sub-pathway: protoheme from protoporphyrin-IX
Step 1 of 1: protoporphyrin ferrochelatase (EC 4.98.1.1). Genes: B4F8T5, B4FK03, B6T6N1, B6T9G7, B6TQ47, LOC100284108 (A0A1D6GY41), LOC100216845 (A0A804MMJ0)
  heme b + 2 H(+) = protoporphyrin IX + Fe(2+) [RHEA:22584]

Not placed at a step:
Other members. Genes: LOC100216845 (A0A804MMJ2), LOC100284108 (A0A804PDU1), LOC100191436 (A0A804PJD1)
